A KEGG organism pathway
Organism: Candidatus Wolbachia massiliensis (Prokaryotes > Bacteria > Alphaproteobacteria > Wolbachia)
The steps and any description are KEGG's general ones. This genome's genes are matched to them by orthology.
Only part of this genome's gene assignments is listed here.

Reactions
Glycine => L-Serine. 5,10-Methylenetetrahydrofolate + Glycine + H2O <=> Tetrahydrofolate + L-Serine (R00945, EC 2.1.2.1). Catalysed by glycine hydroxymethyltransferase: ID128_01290.
2-Phospho-D-glycerate <=> Phosphoenolpyruvate. 2-Phospho-D-glycerate <=> Phosphoenolpyruvate + H2O (R00658, EC 4.2.1.11). Catalysed by enolase 1/2/3: eno (ID128_01895).
Oxaloacetate => (S)-Malate. (S)-Malate + NAD+ <=> Oxaloacetate + NADH + H+ (R00342, EC 1.1.1.37). Catalysed by malate dehydrogenase: mdh (ID128_00730).
(2R)-3-Sulfolactate => 3-Sulfopyruvate. (2R)-3-Sulfolactate + NAD+ <=> 3-Sulfopyruvate + NADH + H+ (R07136, EC 1.1.1.37). Catalysed by malate dehydrogenase: mdh.
D-Fructose 1,6-bisphosphate => D-Fructose 6-phosphate. D-Fructose 1,6-bisphosphate + H2O <=> D-Fructose 6-phosphate + Orthophosphate (R00762, EC 3.1.3.11). Catalysed by fructose-1,6-bisphosphatase II: glpX (ID128_04735).
L-Serine => 5,10-Methylenetetrahydromethanopterin. L-Serine + 5,6,7,8-Tetrahydromethanopterin <=> 5,10-Methylenetetrahydromethanopterin + Glycine + H2O (R09099, EC 2.1.2.1). Catalysed by glycine hydroxymethyltransferase: ID128_01290.
2-Phospho-D-glycerate <=> 3-Phospho-D-glycerate (R01518, EC 5.4.2.12). Catalysed by 2,3-bisphosphoglycerate-independent phosphoglycerate mutase: ID128_03945.

The pathway described above: Methane metabolism - Candidatus Wolbachia massiliensis
KEGG pathway wms00680
Class: Metabolism > Energy metabolism
